Organism: Solanum tuberosum
Source: MapMan bin assignment (PLAZA 5.0)

Proton-translocating (8):
LOC102601115, PGSC0003DMG400014128, PHA1, LOC102578873, PHA2, LOC102600298, LOC102586497, PGSC0003DMG400001425

MapMan bin: Solute transport > primary active transport > P-type ATPase superfamily > P3 family
Identifier: 24.1.2.3
Parent bin: Solute transport > primary active transport > P-type ATPase superfamily
Child terms with annotated genes: Solute transport > primary active transport > P-type ATPase superfamily > P3 family > P3A-type proton-translocating ATPase (AHA) (8)
